EMBL GEMs Nocardia miyunensis NBRC 108239: Folate Metabolism
Organism: Nocardia miyunensis NBRC 108239
17 reactions and 22 genes.
The model file names no subsystems; reactions are grouped by the subsystem or pathway that their identifiers have in BiGG, VMH, KEGG or MetaCyc, so a group may be only a fragment of its pathway.

- Glycolaldehyde + H2O + Nicotinamide adenine dinucleotide -> Glycolate + 2 H+ + Nicotinamide adenine dinucleotide - reduced in the cytosol. Glycolaldehyde dehydrogenase (EC 1.2.1.21), encoded by WP_067666767.1 or WP_067672405.1 or WP_067676292.1 or WP_084531467.1.
- ATP + 2 Amino 4 hydroxy 6 hydroxymethyl 7 8 dihydropteridine -> AMP + H+ + 2 Amino 4 hydroxy 6 hydroxymethyl 7 8 dihydropteridine diphosphate in the cytosol. 2-amino-4-hydroxy-6-hydroxymethyldihydropteridine diphosphokinase, encoded by WP_067668278.1.
- 4-Aminobenzoate + 2 Amino 4 hydroxy 6 hydroxymethyl 7 8 dihydropteridine diphosphate -> Dihydropteroate + Diphosphate in the cytosol. Dihydropteroate synthase (EC 2.5.1.15), encoded by WP_067667714.1 or WP_067668338.1.
- 7,8-Dihydrofolate + Nicotinamide adenine dinucleotide phosphate <-> Nicotinamide adenine dinucleotide phosphate - reduced + Folate in the cytosol. Dihydrofolate reductase, no gene assigned.
- Nicotinamide adenine dinucleotide phosphate - reduced + Folate -> 7,8-Dihydrofolate + Nicotinamide adenine dinucleotide phosphate in the cytosol. Folate reductase (EC 1.5.1.3), encoded by WP_067672138.1.
- 5-Formyltetrahydrofolate + H+ -> H2O + 5,10-Methenyltetrahydrofolate in the cytosol. Aminomethyltransferase (EC 2.1.2.10), encoded by WP_067673139.1 or WP_067675262.1.
- H2O + 5,10-Methenyltetrahydrofolate <-> 10-Formyltetrahydrofolate + H+ in the cytosol. Methenyltetrahydrofolate cyclohydrolase (EC 3.5.4.9), encoded by WP_067666333.1 or WP_067666336.1 or WP_084531442.1.
- 10-Formyltetrahydrofolate + H2O -> Formate + H+ + 5,6,7,8-Tetrahydrofolate in the cytosol. Formyltetrahydrofolate deformylase (EC 3.5.1.10), encoded by WP_067667996.1 or WP_067672478.1.
- ATP + Formate + 5,6,7,8-Tetrahydrofolate -> 10-Formyltetrahydrofolate + ADP + Phosphate in the cytosol. Formate-tetrahydrofolate ligase (EC 6.3.4.3), encoded by WP_067666333.1.
- Glycine + Nicotinamide adenine dinucleotide + 5,6,7,8-Tetrahydrofolate -> CO2 + 5,10-Methylenetetrahydrofolate + Nicotinamide adenine dinucleotide - reduced + Ammonium in the cytosol. Glycine Cleavage System (EC 2.1.2.10), encoded by WP_067664390.1.
- 5,10-Methylenetetrahydrofolate + Nicotinamide adenine dinucleotide phosphate <-> 5,10-Methenyltetrahydrofolate + Nicotinamide adenine dinucleotide phosphate - reduced in the cytosol. Methylenetetrahydrofolate dehydrogenase (NADP) (EC 1.5.1.5), encoded by WP_067666333.1 or WP_084531442.1.
- H2O + 5,10-Methenyltetrahydrofolate -> 5-Formyltetrahydrofolate + H+ in the cytosol. Tetrahydrofolate aminomethyltransferase (EC 2.1.2.10), no gene assigned.
- 5-Formyltetrahydrofolate + ATP -> ADP + 5,10-Methenyltetrahydrofolate + Phosphate in the cytosol. 5 formethyltetrahydrofolate cyclo ligase (EC 6.3.3.2), encoded by WP_067672316.1.
- 5,10-Methylenetetrahydrofolate + Nicotinamide adenine dinucleotide -> 5,10-Methenyltetrahydrofolate + Nicotinamide adenine dinucleotide - reduced in the cytosol. Methylenetetrahydrofolate dehydrogenase  NAD (EC 1.5.1.15), encoded by WP_067680695.1 or WP_084531442.1.
- 2 H+ + 5,10-Methylenetetrahydrofolate + Nicotinamide adenine dinucleotide - reduced -> 5-Methyltetrahydrofolate + Nicotinamide adenine dinucleotide in the cytosol. 5,10-methylenetetrahydrofolate reductase (NADH) (EC 1.5.1.20), encoded by WP_067672468.1 or WP_067675142.1.
- H+ + 5,10-Methylenetetrahydrofolate + Nicotinamide adenine dinucleotide - reduced -> 5-Methyltetrahydrofolate + Nicotinamide adenine dinucleotide in the cytosol. 5,10-methylenetetrahydrofolate reductase (NADH) (EC 1.5.1.20), encoded by WP_067675142.1.
- 2 H+ + 5,10-Methylenetetrahydrofolate + Nicotinamide adenine dinucleotide phosphate - reduced -> 5-Methyltetrahydrofolate + Nicotinamide adenine dinucleotide phosphate in the cytosol. 5 10 methylenetetrahydrofolatereductase  NADPH (EC 1.5.1.20), encoded by WP_067672468.1 or WP_067672476.1 or WP_067675142.1 or WP_084531164.1.